Amino sugar and nucleotide sugar metabolism - Enterovibrio litoreus
KEGG pathway elit00520
Organism: Enterovibrio litoreus (Prokaryotes > Bacteria > other Gammaproteobacteria > Enterovibrio)
Genes are placed on KEGG's reference pathway by orthology. The organism may not use every step.
Only part of this genome's gene assignments is listed here.
Class: Metabolism > Glycan biosynthesis and metabolism

UDP-MurNAc biosynthesis, Fru-6P => UDP-MurNAc (module M00995, complete in this genome):
1) D-Fructose 6-phosphate => D-Glucosamine 6-phosphate. L-Glutamine + D-Fructose 6-phosphate <=> L-Glutamate + D-Glucosamine 6-phosphate (R00768, EC 2.6.1.16). Catalysed by glutamine---fructose-6-phosphate transaminase (isomerizing): glmS (AB8599_15720).
2) D-Glucosamine 6-phosphate <=> alpha-D-Glucosamine 1-phosphate. Reaction R02060.
3) alpha-D-Glucosamine 1-phosphate => N-Acetyl-alpha-D-glucosamine 1-phosphate. Acetyl-CoA + alpha-D-Glucosamine 1-phosphate <=> CoA + N-Acetyl-alpha-D-glucosamine 1-phosphate (R05332, EC 2.3.1.157). Catalysed by bifunctional UDP-N-acetylglucosamine pyrophosphorylase / glucosamine-1-phosphate N-acetyltransferase: glmU (AB8599_15765).
4) N-Acetyl-alpha-D-glucosamine 1-phosphate => UDP-N-acetyl-alpha-D-glucosamine. UTP + N-Acetyl-alpha-D-glucosamine 1-phosphate <=> Diphosphate + UDP-N-acetyl-alpha-D-glucosamine (R00416, EC 2.7.7.23). Catalysed by bifunctional UDP-N-acetylglucosamine pyrophosphorylase / glucosamine-1-phosphate N-acetyltransferase: glmU.
5) UDP-N-acetyl-alpha-D-glucosamine => UDP-N-acetyl-3-(1-carboxyvinyl)-D-glucosamine. Phosphoenolpyruvate + UDP-N-acetyl-alpha-D-glucosamine <=> UDP-N-acetyl-3-(1-carboxyvinyl)-D-glucosamine + Orthophosphate (R00660, EC 2.5.1.7). Catalysed by UDP-N-acetylglucosamine 1-carboxyvinyltransferase: murA (AB8599_13865).
6) UDP-N-acetyl-3-(1-carboxyvinyl)-D-glucosamine => UDP-N-acetylmuramate. Reaction R03191 or R03192.

UDP-Glc biosynthesis, Glc => UDP-Glc (module M00549, partly present):
1) alpha-D-Glucose => alpha-D-Glucose 6-phosphate. Reaction R01786 or R02189.
2) alpha-D-Glucose 6-phosphate <=> D-Glucose 1-phosphate. D-Glucose 1-phosphate <=> alpha-D-Glucose 6-phosphate (R00959, EC 5.4.2.2). Catalysed by phosphoglucomutase: pgm (AB8599_10615).
3) D-Glucose 1-phosphate <=> UDP-glucose. UTP + D-Glucose 1-phosphate <=> Diphosphate + UDP-glucose (R00289, EC 2.7.7.9). Catalysed by UTP--glucose-1-phosphate uridylyltransferase: galU (AB8599_14205).

Further reactions:
- N-Acetyl-D-glucosamine => N-Acetyl-D-glucosamine 6-phosphate. ATP + N-Acetyl-D-glucosamine <=> ADP + N-Acetyl-D-glucosamine 6-phosphate (R01201, EC 2.7.1.59). Catalysed by N-acetylglucosamine kinase: nagK (AB8599_07155).
- alpha-D-Galactose => alpha-D-Galactose 1-phosphate. ATP + alpha-D-Galactose <=> ADP + alpha-D-Galactose 1-phosphate (R01092, EC 2.7.1.6). Catalysed by galactokinase: galK (AB8599_09990).
- UDP-N-acetyl-alpha-D-glucosamine <=> UDP-N-acetyl-D-mannosamine (R00420, EC 5.1.3.14). Catalysed by UDP-N-acetylglucosamine 2-epimerase (non-hydrolysing): wecB (AB8599_11240), wecB (AB8599_19245).
- N-Acetyl-D-glucosamine 6-phosphate => D-Glucosamine 6-phosphate. N-Acetyl-D-glucosamine 6-phosphate + H2O <=> D-Glucosamine 6-phosphate + Acetate (R02059, EC 3.5.1.25). Catalysed by N-acetylglucosamine-6-phosphate deacetylase: nagA (AB8599_10670).
- N-Acetyl-D-glucosamine => N-Acetyl-D-glucosamine 6-phosphate. Protein N(pi)-phospho-L-histidine + N-Acetyl-D-glucosamine <=> Protein histidine + N-Acetyl-D-glucosamine 6-phosphate (R05199, EC 2.7.1.193). Catalysed by sugar PTS system EIIA component: crr (AB8599_11835); N-acetylglucosamine PTS system EIICBA or EIICB component: nagE (AB8599_10660).
- D-Glucosamine => D-Glucosamine 6-phosphate. ATP + D-Glucosamine <=> ADP + D-Glucosamine 6-phosphate (R01961, EC 2.7.1.8). Catalysed by glucosamine kinase: AB8599_02135.
- Chitobiose => N-Acetyl-D-glucosamine. Chitobiose + H2O <=> 2 N-Acetyl-D-glucosamine (R00022, EC 3.2.1.52). Catalysed by beta-N-acetylhexosaminidase: nagZ (AB8599_19750).
- N-Acetylmuramic acid 6-phosphate <=> N-Acetyl-D-glucosamine 6-phosphate. (R)-Lactate + N-Acetyl-D-glucosamine 6-phosphate <=> N-Acetylmuramic acid 6-phosphate + H2O (R08555, EC 4.2.1.126). Catalysed by N-acetylmuramic acid 6-phosphate etherase: murQ (AB8599_18960).
- N-Acetylmuramate => N-Acetylmuramic acid 6-phosphate. N-Acetylmuramate + Protein N(pi)-phospho-L-histidine <=> N-Acetylmuramic acid 6-phosphate + Protein histidine (R08559, EC 2.7.1.192). Catalysed by sugar PTS system EIIA component: crr.
- alpha-D-Glucose 6-phosphate <=> beta-D-Fructose 6-phosphate (R02740, EC 5.3.1.9). Catalysed by glucose-6-phosphate isomerase: pgi (AB8599_01285).
- alpha-D-Glucose 6-phosphate <=> D-Fructose 6-phosphate (R13199, EC 5.3.1.9). Catalysed by glucose-6-phosphate isomerase: pgi.
- D-Glucose => alpha-D-Glucose 6-phosphate. Protein N(pi)-phospho-L-histidine + D-Glucose <=> Protein histidine + alpha-D-Glucose 6-phosphate (R02738, EC 2.7.1.199). Catalysed by sugar PTS system EIIA component: crr; glucose PTS system EIICB or EIICBA component: ptsG (AB8599_08815); maltose/glucose PTS system EIICB component: malX (AB8599_17405).

Modules complete in this genome:
- UDP-Gal biosynthesis, Gal => UDP-Gal (M00554)
- UDP-GlcNAc biosynthesis, prokaryotes, Fru-6P => UDP-GlcNAc (M00909)
- UDP-MurNAc biosynthesis, Fru-6P => UDP-MurNAc (M00995)
